1000568.3 (emmamglass/ProbioticsAndWomensHealth): genome-scale metabolic model of Megasphaera lornae
File 1000568.3.sbml in the GitHub repository emmamglass/ProbioticsAndWomensHealth.

The model has 867 reactions, 922 metabolites and 576 genes. Metabolites by compartment: cytosol 867, extracellular 55.
The model file names no subsystems; reactions are grouped by the subsystem or pathway that their identifiers have in BiGG, VMH, KEGG or MetaCyc, so a group may be only a fragment of its pathway.

Subsystems (reactions, genes):
- Reactions with no subsystem: 73, 68
- Purine metabolism: 63, 55
- Exchange and demand reactions: 56, 0
- Pyrimidine metabolism: 55, 33
- Transport: 47, 0
- Porphyrin and chlorophyll metabolism: 26, 29
- Fatty acid biosynthesis: 25, 10
- Cysteine and methionine metabolism: 22, 28
- Phenylalanine, tyrosine and tryptophan biosynthesis: 19, 27
- Lipopolysaccharide biosynthesis: 18, 20
- Valine, leucine and isoleucine biosynthesis: 18, 10
- Arginine and proline metabolism: 17, 13
- Glycine, serine and threonine metabolism: 17, 23
- Glycolysis / Gluconeogenesis: 17, 31
- Folate biosynthesis: 16, 13
- One carbon pool by folate: 16, 11
- Pantothenate and CoA biosynthesis: 15, 13
- Alanine, aspartate and glutamate metabolism: 14, 16
- Nicotinate and nicotinamide metabolism: 13, 14
- Pentose phosphate pathway: 13, 16
- Ubiquinone and other terpenoid-quinone biosynthesis: 12, 13
- Valine, leucine and isoleucine degradation: 11, 6
- Terpenoid backbone biosynthesis: 11, 12
- Amino sugar and nucleotide sugar metabolism: 11, 9
- Lysine biosynthesis: 11, 17
- Pyruvate metabolism: 10, 19
- Galactose metabolism: 9, 4
- Riboflavin metabolism: 9, 9
- Fructose and mannose metabolism: 8, 8
- Butanoate metabolism: 8, 10
- Fatty acid elongation: 8, 2
- Glycerophospholipid metabolism: 7, 9
- Fatty Acid Degradation: 7, 10
- Phenylalanine metabolism: 7, 13
- Thiamine metabolism: 7, 9
- Glyoxylate and dicarboxylate metabolism: 7, 15
- Drug metabolism - other enzymes: 7, 7
- Glycerolipid metabolism: 7, 7
- Vitamin B6 metabolism: 7, 4
- Biotin metabolism: 6, 6
- Peptidoglycan biosynthesis: 6, 9
- Citrate cycle (TCA cycle): 6, 5
- Propanoate metabolism: 6, 12
- Glucosinolate biosynthesis: 6, 1
- beta-Alanine metabolism: 5, 5
- Nitrogen metabolism: 5, 13
- Tryptophan metabolism: 5, 5
- Selenocompound metabolism: 5, 11
- Starch and sucrose metabolism: 5, 4
- Glutathione metabolism: 4, 4
- Methane metabolism: 4, 5
- Aminobenzoate degradation: 4, 4
- fatty acid beta-oxidation II (peroxisome): 3, 5
- Limonene and pinene degradation: 3, 4
- Chloroalkane and chloroalkene degradation: 3, 7
- Sulfur metabolism: 3, 3
- D-Glutamine and D-glutamate metabolism: 3, 3
- Monoterpenoid biosynthesis: 3, 1
- Phenylpropanoid biosynthesis: 3, 2
- Benzoate degradation: 2, 3
- Carbon fixation in photosynthetic organisms: 2, 4
- molybdenum cofactor biosynthesis: 2, 3
- D-Alanine metabolism: 2, 4
- Histidine metabolism: 2, 2
- Aminoacyl-tRNA biosynthesis: 2, 3
- Styrene degradation: 2, 4
- Pentose and glucuronate interconversions: 2, 2
- Taurine and hypotaurine metabolism: 2, 2
- Arachidonic acid metabolism: 2, 1
- pyoverdine I biosynthesis: 2, 0
- archaetidylserine and archaetidylethanolamine biosynthesis: 2, 0
- superpathway of (Kdo)2-lipid A biosynthesis: 1, 1
- Kdo transfer to lipid IVA III (Chlamydia): 1, 3
- acetyl-CoA fermentation to butanoate II: 1, 2
- Caprolactam degradation: 1, 2
- Biosynthesis of ansamycins: 1, 3
- Butirosin and neomycin biosynthesis: 1, 1
- Biosynthesis of unsaturated fatty acids: 1, 2
- pyruvate fermentation to acetate and lactate I: 1, 2
- superpathway of cytosolic glycolysis (plants), pyruvate dehydrogenase and TCA cycle: 1, 2
- Ether lipid metabolism: 1, 3
- superpathway of seleno-compound metabolism: 1, 1
- S-methyl-5'-thioadenosine degradation III: 1, 1
- citrate lyase activation: 1, 1
- Ascorbate and aldarate metabolism: 1, 1
- Streptomycin biosynthesis: 1, 2
- unsaturated, even numbered fatty acid beta-oxidation: 1, 1
- cyanate degradation: 1, 2
- Tyrosine metabolism: 1, 1
- Synthesis and degradation of ketone bodies: 1, 1
- Biosynthesis of vancomycin group antibiotics: 1, 1
- Sphingolipid metabolism: 1, 1
- Steroid hormone biosynthesis: 1, 1
- glycerol degradation V: 1, 1
- enterobacterial common antigen biosynthesis: 1, 1
- L-lysine biosynthesis I: 1, 0
- sucrose degradation II (sucrose synthase): 1, 0
- nitrite-dependent anaerobic methane oxidation: 1, 0
- L-methionine biosynthesis IV (archaea): 1, 0
- iron reduction and absorption: 1, 0
- nitrate reduction V (assimilatory): 1, 0
- nitrate reduction I (denitrification): 1, 0

Biomass reaction Biomass Reaction: 0.4 Protein biosynthesis + 0.15 RNA transcription + 0.05 DNA replication + 0.05 Lipid + 0.2 Cofactor Pool + 20 H2O + 20 ATP => Biomass + 20 ADP + 20 Phosphate